Coenzyme metabolism > biotin biosynthesis > bifunctional diaminopelargonic acid (DAPA) aminotransferase and dethiobiotin synthetase
Amborella trichopoda, MapMan bin assignment (PLAZA 5.0)

Identifier: 7.6.2
Parent bin: Coenzyme metabolism > biotin biosynthesis

Genes assigned to this bin (1):
- ATR0580G146
